Protein lipoylation via endogenous pathway in Papaver somniferum

Class: Protein modification. Proteins placed by automatic annotation (unreviewed entries).

Sub-pathway: protein N(6)-(lipoyl)lysine from octanoyl-[acyl-carrier-protein]
Step 2 of 2: lipoyl synthase (EC 2.8.1.8). Genes: LIP1 (C5167_039399, A0A4Y7IC01), C5167_009078 (A0A4Y7JXT5), LIP1P (C5167_032703, A0A4Y7KC72), LIP1P (C5167_049496, A0A4Y7KNU7)
  [[Fe-S] cluster scaffold protein carrying a second [4Fe-4S](2+) cluster] + N(6)-octanoyl-L-lysyl-[protein] + 2 oxidized [2Fe-2S]-[ferredoxin] + 2 S-adenosyl-L-methionine + 4 H(+) = [[Fe-S] cluster scaffold protein] + N(6)-[(R)-dihydrolipoyl]-L-lysyl-[protein] + 4 Fe(3+) + 2 hydrogen sulfide + 2 5'-deoxyadenosine + 2 L-methionine + 2 reduced [2Fe-2S]-[ferredoxin] [RHEA:16585]

Not placed at a step:
Other members. Genes: C5167_037817 (A0A4Y7I7F7), C5167_039734 (A0A4Y7IGH3), C5167_012373 (A0A4Y7IY18), C5167_013207 (A0A4Y7J1M7), C5167_014016 (A0A4Y7J204), C5167_025709 (A0A4Y7JVZ6), C5167_010360 (A0A4Y7K019), C5167_046689 (A0A4Y7LI18)
